Pathway: Two-component system - Acidaminococcus fermentans
KEGG pathway afn02020
Organism: Acidaminococcus fermentans (Prokaryotes > Bacteria > other Bacillota > Acidaminococcus)
The steps and any description are KEGG's general ones. This genome's genes are matched to them by orthology.
Class: Environmental Information Processing > Signal transduction

[Interactions and regulation (reference wiring, genes placed by orthology)]
  Key: -> activation, -| inhibition, => induced expression, =| repressed expression, --- binding, -+- dissociation, ..> indirect effect, -/- lost interaction, ... state change.
  Orthophosphate is linked to Acfer_0125 [phoR] (relation type not given)
  Acfer_0125 [phoR] -> Acfer_0126 [phoB1] (phosphorylation)
  Acfer_0126 [phoB1] => Acfer_1880 [ALP]

[Genes]
  Acfer_0125: histidine kinase [K07636; EC 2.7.13.3]
  Acfer_0126: two component transcriptional regulator, winged helix family [K07658]
  Acfer_1880: Alkaline phosphatase [K01077; EC 3.1.3.1]
  Acfer_1885: phosphate binding protein [K02040]
  Acfer_1792: HtrA2 peptidase [K04771; EC 3.4.21.107]
  Acfer_0862: protein of unknown function DUF112 transmembrane [K07793]
  Acfer_1102: protein of unknown function DUF112 transmembrane [K07793]
  Acfer_2020: protein of unknown function DUF112 transmembrane [K07793]
  Acfer_0863: conserved hypothetical protein [K07794]
  Acfer_2021: hypothetical protein [K07794]
  Acfer_1103: conserved hypothetical protein [K07794]
  Acfer_1101: conserved hypothetical protein [K07795]
  Acfer_0864: conserved hypothetical protein [K07795]
  Acfer_0820: two component transcriptional regulator, winged helix family [K07775]
  Acfer_0003: chromosomal replication initiator protein DnaA [K02313]
  Acfer_0001: chromosomal replication initiator protein DnaA [K02313]
  Acfer_0937: integral membrane sensor signal transduction histidine kinase [K14982; EC 2.7.13.3]
  Acfer_0822: peptidase M15D vanX D-ala-D-ala dipeptidase [K08641; EC 3.4.13.22]
  Acfer_0307: citrate lyase ligase [K01910; EC 6.2.1.22]
  Acfer_0410: citrate lyase acyl carrier protein [K01646]
  Acfer_0409: Citrate (pro-3S)-lyase [K01644; EC 4.1.3.34]
  Acfer_0408: citrate lyase, alpha subunit [K01643; EC 2.8.3.10]
  Acfer_0412: holo-ACP synthase CitX [K13927; EC 2.7.7.61, 2.4.2.52]
  Acfer_0693: Malate dehydrogenase (oxaloacetate-decarboxylating) [K00027; EC 1.1.1.38]
  Acfer_0832: two component transcriptional regulator, LuxR family [K07694]
  Acfer_1190: Flp pilus assembly protein CpaB [K02279]
  Acfer_1189: type II and III secretion system protein [K02280]
  Acfer_1187: response regulator receiver protein [K02282]
  Acfer_1188: response regulator receiver protein [K02282]
  Acfer_1183: type II secretion system protein E [K02283; EC 7.4.2.8]
  Acfer_1186: Type II secretion system F domain protein [K12510]
  Acfer_1182: Type II secretion system F domain protein [K12511]
  Acfer_1586: glutamine synthetase catalytic region [K01915; EC 6.3.1.2]
  Acfer_0375: acetyl-CoA acetyltransferase [K00626; EC 2.3.1.9]
  Acfer_1478: acetyl-CoA acetyltransferase [K00626; EC 2.3.1.9]
  Acfer_2062: RNA polymerase, sigma 54 subunit, RpoN [K03092]
  Acfer_0291: Tripartite ATP-independent periplasmic transporter DctQ component [K11689]
  Acfer_1981: TRAP dicarboxylate transporter, DctM subunit [K11690]
  Acfer_0049: Glutaminase [K01425; EC 3.5.1.2]
  Acfer_0563: polysaccharide export protein [K01991]
  Acfer_1047: protein tyrosine phosphatase [K25307; EC 3.1.3.48]
  Acfer_1717: UDP-N-acetylglucosamine 2-epimerase [K01791; EC 5.1.3.14]
